Thymidylate biosynthesis in Qingshengfaniella alkalisoli LN3S51

Genome GCF_007855645.1 (Alphaproteobacteria); 4 of 7 orthologous groups present.

- Dcd, dCTP deaminase (COG0717; EC 3.5.4.13): FPZ52_RS06730 (WP_146364732.1, 361 aa)
  dCTP + H2O + H(+) = dUTP + NH4(+)
- Dut, dUTP pyrophosphatase (dUTPase) (COG0756; EC 3.6.1.23): FPZ52_RS08535 (WP_146365712.1, 149 aa)
  dUTP + H2O = dUMP + diphosphate + H(+)
- ThyX, Thymidylate synthase, FAD-dependent (COG1351; EC 2.1.1.148): FPZ52_RS02250 (WP_146363299.1, 302 aa)
  dUMP + (6R)-5,10-methylene-5,6,7,8-tetrahydrofolate + NADPH + H(+) = dTMP + (6S)-5,6,7,8-tetrahydrofolate + NADP(+)
- Tmk, Thymidylate kinase (COG0125; EC 2.7.4.9): FPZ52_RS01835 (WP_146363146.1, 211 aa)
  dTMP + ATP = dTDP + ADP
Not found in this genome: NrdD (COG1328), Dut2 (COG4508), ThyA (COG0207)
